Cellulose degradation in Penicillium oxalicum 114-2

Class: Glycan metabolism. Proteins placed by automatic annotation (unreviewed entries).

Other members. Genes: PDE_02108 (S7Z969), PDE_01565 (S8AXG8), PDE_02736 (S8B0F3), PDE_04251 (S8B460)
